A KEGG organism pathway
Organism: Verticillium alfalfae (Eukaryotes > Fungi > Ascomycetes > Sordariomycetes)
Genes are placed on KEGG's reference pathway by orthology. The organism may not use every step.

Genes
* VDBG_07372: hypothetical protein [K03122]
* VDBG_00773: transcription initiation factor IIA gamma chain [K03123]
* VDBG_06375: transcription initiation factor IIB [K03124]
* VDBG_03708: transcription initiation factor TFIID subunit 1 [K23358; EC 2.3.1.48]
* VDBG_03832: transcription initiation factor TFIId 127kD subunit [K03128]
* VDBG_04843: transcription initiation factor TFIID subunit 7 [K03132]
* VDBG_07047: bromodomain associated domain-containing protein [K14649]
* VDBG_04869: bromodomain associated domain-containing protein [K14650]
* VDBG_05446: transcription initiation factor TFIID subunit 10 [K03134]
* VDBG_09412: transcription initiation factor TFIID subunit 5 [K03130]
* VDBG_03609: transcription initiation factor TFIID subunit 12 [K03126]
* VDBG_07593: transcription initiation factor TFIID complex 60 kDa subunit [K03131]
* VDBG_07235: hypothetical protein [K03133]
* VDBG_07827: hypothetical protein [K03140]
* VDBG_06481: hypothetical protein [K03135]
* VDBG_05354: hypothetical protein [K03127]
* VDBG_09336: transcription initiation factor IIE subunit alpha [K03136]
* VDBG_08075: hypothetical protein [K03137]
* VDBG_08319: transcription initiation factor IIF subunit alpha [K03138]
* VDBG_05852: transcription initiation factor iif [K03139; EC 5.6.2.-]
* VDBG_03410: RNA polymerase II transcription factor B subunit 1 [K03141]
* VDBG_03011: suppressor of stem-loop protein [K03142]
* VDBG_05562: RNA polymerase II transcription factor B subunit 4 [K03143]
* VDBG_09222: RNA polymerase II transcription factor B subunit 2 [K03144]
* VDBG_02832: DNA repair helicase RAD25 [K10843; EC 5.6.2.4]
* VDBG_03422: DNA repair helicase RAD3 [K10844; EC 5.6.2.3]
* VDBG_00532: RNA polymerase II transcription factor B subunit 5 [K10845]
* VDBG_04181: serine/threonine-protein kinase crk1 [K02202; EC 2.7.11.22, 2.7.11.23]
* VDBG_07204: RNA polymerase II transcription factor B subunit 3 [K10842]
* VDBG_09023: cyclin CCL1 [K06634]

Name of this pathway: Basal transcription factors - Verticillium alfalfae
KEGG pathway val03022
Class: Genetic Information Processing > Transcription
